Pathway: Pyruvate metabolism - Metabacillus hrfriensis
KEGG pathway mhrf00620
Organism: Metabacillus hrfriensis (Prokaryotes > Bacteria > Bacilli > Metabacillus)
Derived from the reference map by orthology, which does not show that the pathway is active here.
Only part of this genome's gene assignments is listed here.
Class: Metabolism > Carbohydrate metabolism

CAM (Crassulacean acid metabolism), dark (module M00168, complete in this genome):
1. Phosphoenolpyruvate + CO2 => Oxaloacetate. Orthophosphate + Oxaloacetate <=> H2O + Phosphoenolpyruvate + CO2 (R00345, EC 4.1.1.31). Catalysed by phosphoenolpyruvate carboxylase: ppc (QLQ22_15595).
2. Oxaloacetate <=> (S)-Malate. (S)-Malate + NAD+ <=> Oxaloacetate + NADH + H+ (R00342, EC 1.1.1.37). Catalysed by malate dehydrogenase: mdh (QLQ22_19130).

Further reactions:
Pyruvate + Thiamin diphosphate => 2-(alpha-Hydroxyethyl)thiamine diphosphate. Pyruvate + Thiamin diphosphate <=> 2-(alpha-Hydroxyethyl)thiamine diphosphate + CO2 (R00014, EC 1.2.4.1). Catalysed by pyruvate dehydrogenase E1 component subunit alpha: pdhA (QLQ22_10020).
2-(alpha-Hydroxyethyl)thiamine diphosphate + Enzyme N6-(lipoyl)lysine <=> [Dihydrolipoyllysine-residue acetyltransferase] S-acetyldihydrolipoyllysine + Thiamin diphosphate (R03270, EC 1.2.4.1). Catalysed by pyruvate dehydrogenase E1 component subunit alpha: pdhA.
Enzyme N6-(dihydrolipoyl)lysine <=> Enzyme N6-(lipoyl)lysine. Enzyme N6-(dihydrolipoyl)lysine + NAD+ <=> Enzyme N6-(lipoyl)lysine + NADH + H+ (R07618, EC 1.8.1.4). Catalysed by dihydrolipoyl dehydrogenase: lpdA (QLQ22_10035), lpdA (QLQ22_17390).
Acetyl-CoA <=> Acetyl phosphate. Acetyl-CoA + Orthophosphate <=> CoA + Acetyl phosphate (R00230, EC 2.3.1.8). Catalysed by phosphate acetyltransferase: pta (QLQ22_24275).
Phosphoenolpyruvate => Pyruvate. ATP + Pyruvate <=> ADP + Phosphoenolpyruvate (R00200, EC 2.7.1.40). Catalysed by pyruvate kinase: pyk (QLQ22_19160).
Acetyl phosphate => Acetate. Acetyl phosphate + H2O <=> Acetate + Orthophosphate (R00317, EC 3.6.1.7). Catalysed by acylphosphatase: QLQ22_03170.
Acetate <=> Acetyl adenylate. ATP + Acetate <=> Diphosphate + Acetyl adenylate (R00316, EC 6.2.1.1). Catalysed by acetyl-CoA synthetase: QLQ22_19370, acsA (QLQ22_19520).
Acetyl adenylate <=> Acetyl-CoA. Acetyl adenylate + CoA <=> AMP + Acetyl-CoA (R00236, EC 6.2.1.1). Catalysed by acetyl-CoA synthetase: QLQ22_19370, acsA.
Acetyl-CoA => Acetoacetyl-CoA. 2 Acetyl-CoA <=> CoA + Acetoacetyl-CoA (R00238, EC 2.3.1.9). Catalysed by acetyl-CoA C-acetyltransferase: QLQ22_10085.
Pyruvate => Oxaloacetate. ATP + Pyruvate + HCO3- <=> ADP + Orthophosphate + Oxaloacetate (R00344, EC 6.4.1.1). Catalysed by pyruvate carboxylase: pyc (QLQ22_10275).
Acetyl-CoA => Malonyl-CoA. ATP + Acetyl-CoA + HCO3- <=> ADP + Orthophosphate + Malonyl-CoA (R00742, EC 6.4.1.2). Catalysed by acetyl-CoA carboxylase, biotin carboxylase subunit: accC (QLQ22_17500); acetyl-CoA carboxylase carboxyl transferase subunit beta: accD (QLQ22_19175).
Oxaloacetate <=> Phosphoenolpyruvate. ATP + Oxaloacetate <=> ADP + Phosphoenolpyruvate + CO2 (R00341, EC 4.1.1.49). Catalysed by phosphoenolpyruvate carboxykinase (ATP): pckA (QLQ22_19835).
Phosphoenolpyruvate => Pyruvate. Nucleoside triphosphate + Pyruvate <=> NDP + Phosphoenolpyruvate (R02320, EC 2.7.1.40). Catalysed by pyruvate kinase: pyk.
(S)-Malate <=> Fumarate. (S)-Malate <=> Fumarate + H2O (R01082, EC 4.2.1.2). Catalysed by fumarate hydratase, class II: fumC (QLQ22_22320).
Acetaldehyde <=> Acetate. Acetaldehyde + NAD+ + H2O <=> Acetate + NADH + H+ (R00710, EC 1.2.1.3). Catalysed by aldehyde dehydrogenase (NAD+): QLQ22_01205.
Methylglyoxal => Pyruvate. Methylglyoxal + NAD+ + H2O <=> Pyruvate + NADH + H+ (R00203, EC 1.2.1.22). Catalysed by lactaldehyde dehydrogenase / glycolaldehyde dehydrogenase: aldA (QLQ22_08525).
Methylglyoxal <=> (S)-Lactaldehyde. (S)-Lactaldehyde + NADP+ <=> Methylglyoxal + NADPH + H+ (R02260, EC 1.1.1.283). Catalysed by methylglyoxal/glyoxal reductase: QLQ22_07395, QLQ22_24485.
(S)-Lactaldehyde => (S)-Lactate. (S)-Lactaldehyde + NAD+ + H2O <=> (S)-Lactate + NADH + H+ (R01446, EC 1.2.1.22). Catalysed by lactaldehyde dehydrogenase / glycolaldehyde dehydrogenase: aldA.
(R)-S-Lactoylglutathione <=> Methylglyoxal. (R)-S-Lactoylglutathione <=> Glutathione + Methylglyoxal (R02530, EC 4.4.1.5). Catalysed by lactoylglutathione lyase: QLQ22_15885.

Modules complete in this genome:
Phosphate acetyltransferase-acetate kinase pathway, acetyl-CoA => acetate (M00579)
CAM (Crassulacean acid metabolism), dark (M00168)
